Protein modification > targeting peptide maturation > endomembrane system > SPC endoplasmic signal peptidase complex > component SPCs1
Davidia involucrata, MapMan bin assignment (PLAZA 5.0)

Identifier: 18.11.1.1.2
Parent bin: Protein modification > targeting peptide maturation > endomembrane system > SPC endoplasmic signal peptidase complex

Genes assigned to this bin (1):
- Dinv14827
